Organism: Zea mays CML103
Source: MaizeGDB_E2P2_CML103 E2P2 pathway table (computationally predicted pathway/genome database)

Reaction steps:
1. pyruvate + L-glutamate <=> L-alanine + 2-oxoglutarate (EC 2.6.1.2)
   enzyme: alanine transaminase, encoded by Zm00021ab028130, Zm00021ab048810, Zm00021ab109870, Zm00021ab118630, Zm00021ab226630, Zm00021ab226640, Zm00021ab303080, Zm00021ab319230, Zm00021ab333400

Genes (9): Zm00021ab028130, Zm00021ab048810, Zm00021ab109870, Zm00021ab118630, Zm00021ab226630, Zm00021ab226640, Zm00021ab303080, Zm00021ab319230, Zm00021ab333400

Pathway name: L-alanine biosynthesis II

Identifier: ALANINE-SYN2-PWY
Pathway class: L-alanine Biosynthesis
Evidence in the reference record: experimental

Summary (from the reference record of this pathway):
Not much was known about alanine metabolism in plants until fairly recently. It has been shown that alanine is produced in large amounts and becomes one of the most abundant amino acids in plant roots under hypoxic conditions, and that alanine concentration decreases after the plants were returned to normal oxygen conditions. It is hypothesized that during hypoxia, alanine production maybe an effective mechanism used by plants to conserve nitrogen and carbon atoms that otherwise would be lost by anaerobic fermentation. Upon return to normal oxygen conditions, alanine degradation releases the stored nitrogen and carbon pools. alanine:oxoglutarate aminotransferase (AOAT) catalyzes a reversible reaction that is involved in both biosynthesis and degradation of alanine. The Arabidopsis genome has a gene family of four AOAT genes. Two of them, AOAT1 and AOAT2 (GGAT1 and GGAT2, respectively) were shown, by in vitro assay using recombinant proteins, have four aminotransferase activities, namely glutamate:glyoxylate aminotransferase, alanine:glyoxylate aminotransferase, glutamate:pyruvate aminotransferase and AOAT. The two recombinant proteins exhibited very similar Km values towards amino acid substrates glutamate and alanine, as well as the oxoacid substrates glyoxylate, pyruvate and 2-oxoglutarate. Among the four enzyme activities, glutamate:glyoxylate aminotransferase and alanine:glyoxylate aminotransferase activities were most drastically reduced in the AOAT1 knock-out plants indicating AOAT1 is primarily involved in photorespiration. In agreement with this, the enzyme is located in peroxisomes. AOAT3 (AlaAT2) is predicted located in the mitochondrion. AOAT4 (AlaAT1) is located in the cytosol. Expression of these genes is induced under hypoxic conditions. Comparison of the AOAT4 knock-out mutants with wild type plants for alanine concentration changes over hypoxic stress and the subsequent recovery indicated that AOAT4 is primarily involved in alanine breakdown during recovery from low oxygen stress. Alanine biosynthesis under hypoxia does not require AOAT4 activity. The in vivo role of AOAT2 and AOAT3 is not clear. And it is not clear which AOAT contributes to alanine biosynthesis.
